One subsystem of EMBL GEMs Occidentia massiliensis Os18, a genome-scale metabolic model of Occidentia massiliensis Os18: 107 reactions and 24 genes.
The model file names no subsystems; reactions are grouped by the subsystem or pathway that their identifiers have in BiGG, VMH, KEGG or MetaCyc, so a group may be only a fragment of its pathway.

1. 3-oxoacyl-[acyl-carrier-protein] reductase (n-C4:0), EC 1.1.1.100
   Acetoacetyl-ACP + H+ + NADPH ⇌ (3R)-3-Hydroxyacyl-[acyl-carrier protein] + NADP+  (cytosol)
   Genes: WP_019230857.1

2. 3-hydroxyacyl-[acyl-carrier-protein] dehydratase (n-C4:0), EC 4.2.1.58
   (3R)-3-Hydroxyacyl-[acyl-carrier protein] → But-2-enoyl-[acyl-carrier protein] + H2O  (cytosol)
   Genes: WP_037212305.1

3. Enoyl-[acyl-carrier-protein] reductase (NADH) (n-C4:0), EC 2.3.1.-
   But-2-enoyl-[acyl-carrier protein] + H+ + NADH → Butyryl-ACP (n-C4:0ACP) + NAD+  (cytosol)
   Genes: WP_026071671.1

4. 3-oxoacyl-[acyl-carrier-protein] synthase (n-C6:0), EC 2.3.1.86
   Butyryl-ACP (n-C4:0ACP) + H+ + Malonyl-[acyl-carrier protein] → 3-Oxohexanoyl-[acyl-carrier protein] + Acyl carrier protein + CO2  (cytosol)
   Genes: WP_019230855.1 or WP_019231267.1

5. 3-oxoacyl-[acyl-carrier-protein] reductase (n-C6:0), EC 2.3.1.86
   3-Oxohexanoyl-[acyl-carrier protein] + H+ + NADPH ⇌ (R)-3-Hydroxyhexanoyl-[acyl-carrier protein] + NADP+  (cytosol)
   Genes: WP_019230857.1

6. 3-hydroxyacyl-[acyl-carrier-protein] dehydratase (n-C6:0), EC 4.2.1.59
   (R)-3-Hydroxyhexanoyl-[acyl-carrier protein] → H2O + Trans-Hex-2-enoyl-[acyl-carrier protein]  (cytosol)
   Genes: WP_037212305.1

7. Enoyl-[acyl-carrier-protein] reductase (NADH) (n-C6:0), EC 2.3.1.-
   H+ + NADH + Trans-Hex-2-enoyl-[acyl-carrier protein] → Hexanoyl-ACP (n-C6:0ACP) + NAD+  (cytosol)
   Genes: WP_026071671.1

8. 3-oxoacyl-[acyl-carrier-protein] synthase (n-C8:0), EC 2.3.1.86
   H+ + Hexanoyl-ACP (n-C6:0ACP) + Malonyl-[acyl-carrier protein] → 3-Oxooctanoyl-[acyl-carrier protein] + Acyl carrier protein + CO2  (cytosol)
   Genes: WP_019230855.1 or WP_019231267.1

9. 3-oxoacyl-[acyl-carrier-protein] reductase (n-C8:0), EC 2.3.1.86
   3-Oxooctanoyl-[acyl-carrier protein] + H+ + NADPH ⇌ (R)-3-Hydroxyoctanoyl-[acyl-carrier protein] + NADP+  (cytosol)
   Genes: WP_019230857.1

10. 3-hydroxyacyl-[acyl-carrier-protein] dehydratase (n-C8:0), EC 4.2.1.59
   (R)-3-Hydroxyoctanoyl-[acyl-carrier protein] → H2O + Trans-Oct-2-enoyl-[acyl-carrier protein]  (cytosol)
   Genes: WP_037212305.1

11. Enoyl-[acyl-carrier-protein] reductase (NADH) (n-C8:0), EC 2.3.1.-
   H+ + NADH + Trans-Oct-2-enoyl-[acyl-carrier protein] → NAD+ + Octanoyl-ACP (n-C8:0ACP)  (cytosol)
   Genes: WP_026071671.1

12. 3-oxoacyl-[acyl-carrier-protein] synthase (n-C10:0), EC 2.3.1.86
   H+ + Malonyl-[acyl-carrier protein] + Octanoyl-ACP (n-C8:0ACP) → 3-Oxodecanoyl-[acyl-carrier protein] + Acyl carrier protein + CO2  (cytosol)
   Genes: WP_019230855.1 or WP_019231267.1

13. 3-oxoacyl-[acyl-carrier-protein] reductase (n-C10:0), EC 2.3.1.86
   3-Oxodecanoyl-[acyl-carrier protein] + H+ + NADPH ⇌ (R)-3-Hydroxydecanoyl-[acyl-carrier protein] + NADP+  (cytosol)
   Genes: WP_019230857.1

14. 3-hydroxyacyl-[acyl-carrier-protein] dehydratase (n-C10:0), EC 4.2.1.59
   (R)-3-Hydroxydecanoyl-[acyl-carrier protein] → H2O + Trans-Dec-2-enoyl-[acyl-carrier protein]  (cytosol)
   Genes: WP_037212305.1

15. Enoyl-[acyl-carrier-protein] reductase (NADH) (n-C10:0), EC 2.3.1.-
   H+ + NADH + Trans-Dec-2-enoyl-[acyl-carrier protein] → Decanoyl-ACP (n-C10:0ACP) + NAD+  (cytosol)
   Genes: WP_026071671.1

16. 3-oxoacyl-[acyl-carrier-protein] synthase (n-C12:0), EC 2.3.1.86
   Decanoyl-ACP (n-C10:0ACP) + H+ + Malonyl-[acyl-carrier protein] → 3-Oxododecanoyl-[acyl-carrier protein] + Acyl carrier protein + CO2  (cytosol)
   Genes: WP_019230855.1 or WP_019231267.1

17. 3-oxoacyl-[acyl-carrier-protein] reductase (n-C12:0), EC 2.3.1.86
   3-Oxododecanoyl-[acyl-carrier protein] + H+ + NADPH ⇌ (R)-3-Hydroxydodecanoyl-[acyl-carrier protein] + NADP+  (cytosol)
   Genes: WP_019230857.1

18. 3-hydroxyacyl-[acyl-carrier-protein] dehydratase (n-C12:0), EC 4.2.1.59
   (R)-3-Hydroxydodecanoyl-[acyl-carrier protein] → H2O + Trans-Dodec-2-enoyl-[acyl-carrier protein]  (cytosol)
   Genes: WP_037212305.1

19. Enoyl-[acyl-carrier-protein] reductase (NADH) (n-C12:0), EC 2.3.1.-
   H+ + NADH + Trans-Dodec-2-enoyl-[acyl-carrier protein] → Dodecanoyl-ACP (n-C12:0ACP) + NAD+  (cytosol)
   Genes: WP_026071671.1

20. 3-oxoacyl-[acyl-carrier-protein] synthase (n-C14:0), EC 2.3.1.86
   Dodecanoyl-ACP (n-C12:0ACP) + H+ + Malonyl-[acyl-carrier protein] → 3-Oxotetradecanoyl-[acyl-carrier protein] + Acyl carrier protein + CO2  (cytosol)
   Genes: WP_019230855.1 or WP_019231267.1

21. 3-oxoacyl-[acyl-carrier-protein] reductase (n-C14:0), EC 2.3.1.86
   3-Oxotetradecanoyl-[acyl-carrier protein] + H+ + NADPH ⇌ (R)-3-Hydroxytetradecanoyl-[acyl-carrier protein] + NADP+  (cytosol)
   Genes: WP_019230857.1

22. 3-hydroxyacyl-[acyl-carrier-protein] dehydratase (n-C14:0), EC 4.2.1.59
   (R)-3-Hydroxytetradecanoyl-[acyl-carrier protein] → H2O + Trans-Tetradec-2-enoyl-[acyl-carrier protein]  (cytosol)
   Genes: WP_037212305.1

23. Enoyl-[acyl-carrier-protein] reductase (NADH) (n-C14:0), EC 2.3.1.-
   H+ + NADH + Trans-Tetradec-2-enoyl-[acyl-carrier protein] → Myristoyl-ACP (n-C14:0ACP) + NAD+  (cytosol)
   Genes: WP_026071671.1

24. 3-oxoacyl-[acyl-carrier-protein] synthase (n-C16:0), EC 2.3.1.86
   H+ + Malonyl-[acyl-carrier protein] + Myristoyl-ACP (n-C14:0ACP) → 3-Oxohexadecanoyl-[acyl-carrier protein] + Acyl carrier protein + CO2  (cytosol)
   Genes: WP_019230855.1 or WP_019231267.1

25. 3-oxoacyl-[acyl-carrier-protein] reductase (n-C16:0), EC 2.3.1.86
   3-Oxohexadecanoyl-[acyl-carrier protein] + H+ + NADPH ⇌ R-3-hydroxypalmitoyl-[acyl-carrier protein] + NADP+  (cytosol)
   Genes: WP_019230857.1

26. 3-hydroxyacyl-[acyl-carrier-protein] dehydratase (n-C16:0), EC 4.2.1.59
   R-3-hydroxypalmitoyl-[acyl-carrier protein] → H2O + Trans-Hexadec-2-enoyl-[acyl-carrier protein]  (cytosol)
   Genes: WP_037212305.1

27. Enoyl-[acyl-carrier-protein] reductase (NADH) (n-C16:0), EC 1.3.1.9
   H+ + NADH + Trans-Hexadec-2-enoyl-[acyl-carrier protein] → NAD+ + Palmitoyl-ACP (n-C16:0ACP)  (cytosol)
   Genes: WP_026071671.1

28. 3-oxoacyl-[acyl-carrier-protein] synthase (n-C18:0), EC 2.3.1.41
   H+ + Malonyl-[acyl-carrier protein] + Palmitoyl-ACP (n-C16:0ACP) → 3-Oxooctadecanoyl-[acyl-carrier protein] + Acyl carrier protein + CO2  (cytosol)
   Genes: WP_019230855.1 or WP_019231267.1

29. 3-oxoacyl-[acyl-carrier-protein] reductase (n-C18:0), EC 1.1.1.100
   3-Oxooctadecanoyl-[acyl-carrier protein] + H+ + NADPH ⇌ (R)-3-Hydroxyoctadecanoyl-[acyl-carrier protein] + NADP+  (cytosol)
   Genes: WP_019230857.1

30. 3-hydroxyacyl-[acyl-carrier-protein] dehydratase (n-C18:0), EC 4.2.1.61
   (R)-3-Hydroxyoctadecanoyl-[acyl-carrier protein] → H2O + Trans-octadec-2-enoyl-[acyl-carrier protein]  (cytosol)
   Genes: WP_037212305.1

31. Enoyl-[acyl-carrier-protein] reductase (NADH) (n-C18:0), EC 1.3.1.9
   H+ + NADH + Trans-octadec-2-enoyl-[acyl-carrier protein] → NAD+ + Octadecanoyl-ACP (n-C18:0ACP)  (cytosol)
   Genes: WP_026071671.1

32. Enoyl-[acyl-carrier-protein] reductase (NADPH) (n-C18:0), EC 1.3.1.10
   H+ + NADPH + Trans-octadec-2-enoyl-[acyl-carrier protein] → NADP+ + Octadecanoyl-ACP (n-C18:0ACP)  (cytosol)
   Genes: WP_026071671.1

33. Acyl-[acyl-carrier-protein] synthetase (n-C14:0), EC 6.2.1.20
   Acyl carrier protein + ATP + Tetradecanoate (n-C14:0) → AMP + Myristoyl-ACP (n-C14:0ACP) + Diphosphate  (cytosol)
   Genes: WP_019231571.1 or (WP_019230856.1 and WP_019231571.1)

34. Acyl-[acyl-carrier-protein] synthetase  (n-C14:1), EC 6.2.1.20
   Acyl carrier protein + ATP + Tetradecenoate (n-C14:1) → AMP + Diphosphate + Cis-tetradec-7-enoyl-[acyl-carrier protein] (n-C14:1)  (cytosol)
   Genes: WP_019231571.1 or (WP_019230856.1 and WP_019231571.1)

35. 3-oxoacyl-[acyl-carrier-protein] synthase (n-C16:1), EC 2.3.1.41
   H+ + Malonyl-[acyl-carrier protein] + Cis-tetradec-7-enoyl-[acyl-carrier protein] (n-C14:1) → 3-oxo-cis-palm-9-eoyl-[acyl-carrier protein] + Acyl carrier protein + CO2  (cytosol)
   Genes: WP_019230855.1 or WP_019231267.1

36. 3-oxoacyl-[acyl-carrier-protein] reductase (n-C16:1), EC 1.1.1.100
   3-oxo-cis-palm-9-eoyl-[acyl-carrier protein] + H+ + NADPH → (R)-3-hydroxy-cis-palm-9-eoyl-[acyl-carrier protein] + NADP+  (cytosol)
   Genes: WP_019230857.1

37. 3-hydroxyacyl-[acyl-carrier-protein] dehydratase (n-C16:1), EC 4.2.1.61
   (R)-3-hydroxy-cis-palm-9-eoyl-[acyl-carrier protein] → H2O + Trans-3-cis-9-palmitoleoyl-[acyl-carrier protein]  (cytosol)
   Genes: WP_037212305.1

38. Enoyl-[acyl-carrier-protein] reductase (NADH) (n-C16:1), EC 1.3.1.9
   H+ + NADH + Trans-3-cis-9-palmitoleoyl-[acyl-carrier protein] → Cis-hexadec-9-enoyl-[acyl-carrier protein] (n-C16:1) + NAD+  (cytosol)
   Genes: WP_026071671.1

39. 3-oxoacyl-[acyl-carrier-protein] synthase (n-C18:1), EC 2.3.1.179
   H+ + Cis-hexadec-9-enoyl-[acyl-carrier protein] (n-C16:1) + Malonyl-[acyl-carrier protein] → 3-oxo-cis-vacc-11-enoyl-[acyl-carrier protein] + Acyl carrier protein + CO2  (cytosol)
   Genes: WP_019230855.1 or WP_019231267.1

40. 3-oxoacyl-[acyl-carrier-protein] reductase (n-C18:1), EC 1.1.1.100
   3-oxo-cis-vacc-11-enoyl-[acyl-carrier protein] + H+ + NADPH → (R)-3-hydroxy-cis-vacc-11-enoyl-[acyl-carrier protein] + NADP+  (cytosol)
   Genes: WP_019230857.1

41. 3-hydroxyacyl-[acyl-carrier-protein] dehydratase (n-C18:1), EC 4.2.1.61
   (R)-3-hydroxy-cis-vacc-11-enoyl-[acyl-carrier protein] → H2O + Trans-3-cis-11-vacceoyl-[acyl-carrier protein]  (cytosol)
   Genes: WP_037212305.1

42. Enoyl-[acyl-carrier-protein] reductase (NADH) (n-C18:1), EC 1.3.1.9
   H+ + NADH + Trans-3-cis-11-vacceoyl-[acyl-carrier protein] → NAD+ + Cis-octadec-11-enoyl-[acyl-carrier protein] (n-C18:1)  (cytosol)
   Genes: WP_026071671.1

43. Enoyl-[acyl-carrier-protein] reductase (NADPH) (n-C18:1), EC 1.3.1.10
   H+ + NADPH + Trans-3-cis-11-vacceoyl-[acyl-carrier protein] → NADP+ + Cis-octadec-11-enoyl-[acyl-carrier protein] (n-C18:1)  (cytosol)
   Genes: WP_026071671.1

44. Acyl-[acyl-carrier-protein] synthetase  (n-C16:0), EC 6.2.1.20
   Acyl carrier protein + ATP + Hexadecanoate (n-C16:0) → AMP + Palmitoyl-ACP (n-C16:0ACP) + Diphosphate  (cytosol)
   Genes: WP_019231571.1 or (WP_019230856.1 and WP_019231571.1)

45. Acyl-[acyl-carrier-protein] synthetase  (n-C16:1)
   Acyl carrier protein + ATP + Hexadecenoate (n-C16:1) → AMP + Cis-hexadec-9-enoyl-[acyl-carrier protein] (n-C16:1) + Diphosphate  (cytosol)
   Genes: WP_019231571.1 or (WP_019230856.1 and WP_019231571.1)

46. Acyl-[acyl-carrier-protein] synthetase  (n-C18:1)
   Acyl carrier protein + ATP + Octadecenoate (n-C18:1) → AMP + Cis-octadec-11-enoyl-[acyl-carrier protein] (n-C18:1) + Diphosphate  (cytosol)
   Genes: WP_019231571.1 or (WP_019230856.1 and WP_019231571.1)

47. Acyl-[acyl-carrier-protein] synthetase  (n-C18:0), EC 6.2.1.20
   Acyl carrier protein + ATP + Octadecanoate (n-C18:0) → AMP + Octadecanoyl-ACP (n-C18:0ACP) + Diphosphate  (cytosol)
   Genes: WP_019230856.1 and WP_019231571.1

48. Acyl-[acyl-carrier-protein] synthetase  (n-C12:0), EC 6.2.1.
   Acyl carrier protein + ATP + Dodecanoate (n-C12:0) → AMP + Dodecanoyl-ACP (n-C12:0ACP) + Diphosphate  (cytosol)
   Genes: WP_019230856.1 and WP_019231571.1

49. Acyl-[acyl-carrier-protein] synthetase  (n-C10:0), EC 6.2.1.20
   Acyl carrier protein + ATP + Decanoate (n-C10:0) → AMP + Decanoyl-ACP (n-C10:0ACP) + Diphosphate  (cytosol)
   Genes: WP_019230856.1 and WP_019231571.1

50. Acyl-[acyl-carrier-protein] synthetase  (n-C8:0), EC 6.2.1.
   Acyl carrier protein + ATP + Octanoate (n-C8:0) → AMP + Octanoyl-ACP (n-C8:0ACP) + Diphosphate  (cytosol)
   Genes: WP_019230856.1 and WP_019231571.1

51. Enoyl-[acyl-carrier-protein] reductase (NADPH) (n-C16:1), EC 1.3.1.10
   H+ + NADPH + Trans-3-cis-9-palmitoleoyl-[acyl-carrier protein] → Cis-hexadec-9-enoyl-[acyl-carrier protein] (n-C16:1) + NADP+  (cytosol)
   Genes: WP_026071671.1

52. Enoyl-[acyl-carrier-protein] reductase (NADPH) (n-C16:0), EC 1.3.1.10
   H+ + NADPH + Trans-Hexadec-2-enoyl-[acyl-carrier protein] → NADP+ + Palmitoyl-ACP (n-C16:0ACP)  (cytosol)
   Genes: WP_026071671.1

53. Enoyl-[acyl-carrier-protein] reductase (NADPH) (n-C14:0), EC 2.3.1.86
   H+ + NADPH + Trans-Tetradec-2-enoyl-[acyl-carrier protein] → Myristoyl-ACP (n-C14:0ACP) + NADP+  (cytosol)
   Genes: WP_026071671.1

54. Enoyl-[acyl-carrier-protein] reductase (NADPH) (n-C12:0), EC 2.3.1.86
   H+ + NADPH + Trans-Dodec-2-enoyl-[acyl-carrier protein] → Dodecanoyl-ACP (n-C12:0ACP) + NADP+  (cytosol)
   Genes: WP_026071671.1

55. Enoyl-[acyl-carrier-protein] reductase (NADPH) (n-C10:0), EC 2.3.1.86
   H+ + NADPH + Trans-Dec-2-enoyl-[acyl-carrier protein] → Decanoyl-ACP (n-C10:0ACP) + NADP+  (cytosol)
   Genes: WP_026071671.1

56. Trans-2-decenoyl-ACP isomerase
   Trans-Dec-2-enoyl-[acyl-carrier protein] ⇌ Cis-dec-3-enoyl-[acyl-carrier protein] (n-C10:1)  (cytosol)
   Genes: WP_037212305.1

57. 3-oxoacyl-[acyl-carrier-protein] synthase (n-C12:1), EC 2.3.1.41
   Cis-dec-3-enoyl-[acyl-carrier protein] (n-C10:1) + H+ + Malonyl-[acyl-carrier protein] → 3-oxo-cis-dodec-5-enoyl-[acyl-carrier protein] + Acyl carrier protein + CO2  (cytosol)
   Genes: WP_019230855.1 or WP_019231267.1

58. 3-oxoacyl-[acyl-carrier-protein] reductase (n-C12:1), EC 1.1.1.100
   3-oxo-cis-dodec-5-enoyl-[acyl-carrier protein] + H+ + NADPH → (R)-3-hydroxy-cis-dodec-5-enoyl-[acyl-carrier protein] + NADP+  (cytosol)
   Genes: WP_019230857.1

59. 3-hydroxyacyl-[acyl-carrier-protein] dehydratase (n-C12:1), EC 4.2.1.61
   (R)-3-hydroxy-cis-dodec-5-enoyl-[acyl-carrier protein] → H2O + Trans-3-cis-5-dodecenoyl-[acyl-carrier protein]  (cytosol)
   Genes: WP_037212305.1

60. Enoyl-[acyl-carrier-protein] reductase (NADH) (n-C12:1), EC 1.3.1.9
   H+ + NADH + Trans-3-cis-5-dodecenoyl-[acyl-carrier protein] → Cis-dodec-5-enoyl-[acyl-carrier protein] (n-C12:1) + NAD+  (cytosol)
   Genes: WP_026071671.1

61. 3-oxoacyl-[acyl-carrier-protein] synthase (n-C14:1), EC 2.3.1.41
   Cis-dodec-5-enoyl-[acyl-carrier protein] (n-C12:1) + H+ + Malonyl-[acyl-carrier protein] → 3-oxo-cis-myristol-7-eoyl-[acyl-carrier protein] + Acyl carrier protein + CO2  (cytosol)
   Genes: WP_019230855.1 or WP_019231267.1

62. 3-oxoacyl-[acyl-carrier-protein] reductase (n-C14:1), EC 1.1.1.100
   3-oxo-cis-myristol-7-eoyl-[acyl-carrier protein] + H+ + NADPH → (R)-3-hydroxy-cis-myristol-7-eoyl-[acyl-carrier protein] + NADP+  (cytosol)
   Genes: WP_019230857.1

63. 3-hydroxyacyl-[acyl-carrier-protein] dehydratase (n-C14:1), EC 4.2.1.61
   (R)-3-hydroxy-cis-myristol-7-eoyl-[acyl-carrier protein] → H2O + Trans-3-cis-7-myristoleoyl-[acyl-carrier protein]  (cytosol)
   Genes: WP_037212305.1

64. Enoyl-[acyl-carrier-protein] reductase (NADH) (n-C14:1), EC 1.3.1.9
   H+ + NADH + Trans-3-cis-7-myristoleoyl-[acyl-carrier protein] → NAD+ + Cis-tetradec-7-enoyl-[acyl-carrier protein] (n-C14:1)  (cytosol)
   Genes: WP_026071671.1

65. Enoyl-[acyl-carrier-protein] reductase (NADPH) (n-C14:1), EC 1.3.1.10
   H+ + NADPH + Trans-3-cis-7-myristoleoyl-[acyl-carrier protein] → NADP+ + Cis-tetradec-7-enoyl-[acyl-carrier protein] (n-C14:1)  (cytosol)
   Genes: WP_026071671.1

66. Enoyl-[acyl-carrier-protein] reductase (NADPH) (n-C12:1), EC 1.3.1.10
   H+ + NADPH + Trans-3-cis-5-dodecenoyl-[acyl-carrier protein] → Cis-dodec-5-enoyl-[acyl-carrier protein] (n-C12:1) + NADP+  (cytosol)
   Genes: WP_026071671.1

67. Enoyl-[acyl-carrier-protein] reductase (NADPH) (n-C8:0), EC 2.3.1.86
   H+ + NADPH + Trans-Oct-2-enoyl-[acyl-carrier protein] → NADP+ + Octanoyl-ACP (n-C8:0ACP)  (cytosol)
   Genes: WP_026071671.1

68. Enoyl-[acyl-carrier-protein] reductase (NADPH) (n-C6:0), EC 2.3.1.86
   H+ + NADPH + Trans-Hex-2-enoyl-[acyl-carrier protein] → Hexanoyl-ACP (n-C6:0ACP) + NADP+  (cytosol)
   Genes: WP_026071671.1

69. Enoyl-[acyl-carrier-protein] reductase (NADPH) (n-C4:0), EC 2.3.1.86
   But-2-enoyl-[acyl-carrier protein] + H+ + NADPH → Butyryl-ACP (n-C4:0ACP) + NADP+  (cytosol)
   Genes: WP_026071671.1

70. D-alanine-D-alanine ligase (reversible), EC 6.3.2.4
   2 D-Alanine + ATP ⇌ ADP + D-Alanyl-D-alanine + H+ + Phosphate  (cytosol)
   Genes: WP_019231605.1

71. UDP-N-acetylmuramoyl-L-alanyl-D-glutamyl-meso-2,6-diaminopimeloyl-D-alanyl-D-alanine synthetase, EC 6.3.2.10
   D-Alanyl-D-alanine + ATP + UDP-N-acetylmuramoyl-L-alanyl-D-gamma-glutamyl-meso-2,6-diaminopimelate → ADP + H+ + Phosphate + UDP-N-acetylmuramoyl-L-alanyl-D-glutamyl-meso-2,6-diaminopimeloyl-D-alanyl-D-alanine  (cytosol)
   Genes: WP_019231138.1

72. Phospho-N-acetylmuramoyl-pentapeptide-transferase (meso-2,6-diaminopimelate), EC 2.7.8.13
   Undecaprenyl phosphate + UDP-N-acetylmuramoyl-L-alanyl-D-glutamyl-meso-2,6-diaminopimeloyl-D-alanyl-D-alanine → Undecaprenyl-diphospho-N-acetylmuramoyl-L-alanyl-D-glutamyl-meso-2,6-diaminopimeloyl-D-alanyl-D-alanine + UMP  (cytosol)
   Genes: WP_019231137.1

73. UDP-N-acetylglucosamine-N-acetylmuramyl-(pentapeptide)pyrophosphoryl-undecaprenol N-acetylglucosamine transferase, EC 2.4.1.227
   UDP-N-acetyl-D-glucosamine + Undecaprenyl-diphospho-N-acetylmuramoyl-L-alanyl-D-glutamyl-meso-2,6-diaminopimeloyl-D-alanyl-D-alanine → H+ + Undecaprenyl-diphospho-N-acetylmuramoyl-(N-acetylglucosamine)-L-ala-D-glu-meso-2,6-diaminopimeloyl-D-ala-D-ala + UDP  (cytosol)

74. PBP substrate translocator
   Undecaprenyl-diphospho-N-acetylmuramoyl-(N-acetylglucosamine)-L-ala-D-glu-meso-2,6-diaminopimeloyl-D-ala-D-ala [cytosol] ⇌ Undecaprenyl-diphospho-N-acetylmuramoyl-(N-acetylglucosamine)-L-ala-D-glu-meso-2,6-diaminopimeloyl-D-ala-D-ala [extracellular space]

75. Fatty-acid-CoA thioesterase (decanoate), EC 3.1.2.2
   Decanoyl-CoA (n-C10:0CoA) + H2O → CoA + Decanoate (n-C10:0) + H+  (cytosol)

76. Fatty-acid-CoA thioesterase (dodecanoate), EC 3.1.2.2
   Dodecanoyl-CoA (n-C12:0CoA) + H2O → CoA + Dodecanoate (n-C12:0) + H+  (cytosol)

77. Fatty-acid-CoA thioesterase (tetradecanoate), EC 3.1.2.2
   H2O + Tetradecanoyl-CoA (n-C14:0CoA) → CoA + H+ + Tetradecanoate (n-C14:0)  (cytosol)

78. Fatty-acid-CoA thioesterase (octadecenoate)
   H2O + Octadecenoyl-CoA (n-C18:1CoA) → CoA + H+ + Octadecenoate (n-C18:1)  (cytosol)

79. Fatty-acid-CoA thioesterase (octanoate)
   H2O + Octanoyl-CoA (n-C8:0CoA) → CoA + H+ + Octanoate (n-C8:0)  (cytosol)

80. Fatty-acid-CoA ligase (tetradecenoate transport via vectoral Co-A coupling)
   ATP [cytosol] + CoA [cytosol] + H+ [periplasm] + Tetradecenoate (n-C14:1) [periplasm] → AMP [cytosol] + H+ [cytosol] + Diphosphate [cytosol] + Tetradecenoyl-CoA (n-C14:1CoA) [cytosol]

81. Fatty-acid-CoA thioesterase (tetradecenoate)
   H2O + Tetradecenoyl-CoA (n-C14:1CoA) → CoA + H+ + Tetradecenoate (n-C14:1)  (cytosol)

82. Fatty-acid-CoA ligase (hexadecenoate transport via vectoral Co-A coupling)
   ATP [cytosol] + CoA [cytosol] + H+ [periplasm] + Hexadecenoate (n-C16:1) [periplasm] → AMP [cytosol] + H+ [cytosol] + Hexadecenoyl-CoA (n-C16:1CoA) [cytosol] + Diphosphate [cytosol]

83. Fatty-acid-CoA thioesterase (hexadecenoate)
   H2O + Hexadecenoyl-CoA (n-C16:1CoA) → CoA + H+ + Hexadecenoate (n-C16:1)  (cytosol)

84. Alpha-D-glucose cytidylyltransferase, EC 2.7.7.33
   CTP + D-Glucose 1-phosphate + H+ ⇌ Diphosphate + CDP-glucose  (cytosol)
   Genes: WP_019231335.1

85. CDP glucose 4 6 dehydratase, EC 4.2.1.45
   CDP-glucose → H2O + CDP-4-dehydro-6-deoxy-D-glucose  (cytosol)

86. CDP 4 dehydro 6 deoxyglucose reductase
   H+ + NADH + CDP-4-dehydro-6-deoxy-D-glucose → H2O + NAD+ + CDP-4-dehydro-3-6-dideoxy-D-glucose  (cytosol)

87. CDP abequose synthase
   H+ + NADH + CDP-4-dehydro-3-6-dideoxy-D-glucose → NAD+ + CDP-abequose  (cytosol)

88. Glucose-1-phosphate thymidylyltransferase, EC 2.7.7.24
   DTTP + D-Glucose 1-phosphate + H+ → DTDPglucose + Diphosphate  (cytosol)
   Genes: WP_019230786.1 or WP_019231335.1

89. DTDPglucose 4,6-dehydratase, EC 4.2.1.46
   DTDPglucose → DTDP-4-dehydro-6-deoxy-D-glucose + H2O  (cytosol)
   Genes: WP_019230784.1 or WP_019231334.1 or WP_019231368.1

90. DTDP-4-dehydrorhamnose 3,5-epimerase, EC 5.1.3.13
   DTDP-4-dehydro-6-deoxy-D-glucose → DTDP-4-dehydro-6-deoxy-L-mannose  (cytosol)
   Genes: WP_019230783.1

91. DTDP-4-dehydrorhamnose reductase, EC 1.1.1.133
   DTDP-4-dehydro-6-deoxy-L-mannose + H+ + NADPH → DTDP-L-rhamnose + NADP+  (cytosol)
   Genes: WP_019230785.1

92. UTP-glucose-1-phosphate uridylyltransferase (irreversible), EC 2.7.7.9
   D-Glucose 1-phosphate + H+ + UTP → Diphosphate + UDPglucose  (cytosol)

93. UDPglucose 6-dehydrogenase, EC 1.1.1.22
   H2O + 2 NAD+ + UDPglucose → 3 H+ + 2 NADH + UDP-D-glucuronate  (cytosol)
   Genes: WP_026071643.1

94. Mannose-1-phosphate guanylyltransferase (GDP), EC 2.7.7.22
   GDP + H+ + D-Mannose 1-phosphate → GDP-D-mannose + Phosphate  (cytosol)

95. Murein D,D-carboxypeptidase (murein5px4p) (periplasm), EC 3.4.16.4
   H2O + Two disacharide linked murein units, pentapeptide crosslinked tetrapeptide (A2pm->D-ala) (middle of chain) → D-Alanine + Two disacharide linked murein units, tetrapeptide corsslinked tetrapeptide (A2pm->D-ala) (middle of chain)  (extracellular space)
   Genes: WP_019230992.1

96. Murein D,D-carboxypeptidase (murein5px4px4p) (periplasm), EC 3.4.16.4
   H2O + Three disacharide linked murein units (pentapeptide crosslinked tetrapeptide (A2pm->D-ala) tetrapeptide corsslinked tetrapeptide (A2pm->D-ala)) (middle of chain) → D-Alanine + Three disacharide linked murein units (tetrapeptide crosslinked tetrapeptide (A2pm->D-ala) & tetrapeptide corsslinked tetrapeptide (A2pm->D-ala)) (middle of chain)  (extracellular space)
   Genes: WP_019230992.1

97. Murein D,D-carboxypeptidase (murein5p5p) (periplasm), EC 3.4.16.4
   H2O + Two linked disacharide pentapeptide murein units (uncrosslinked, middle of chain) → D-Alanine + Two linked disacharide pentapeptide and tetrapeptide murein units (uncrosslinked, middle of chain)  (extracellular space)
   Genes: WP_019230992.1

98. Murein D,D-carboxypeptidase (murein5p4p) (periplasm), EC 3.4.16.4
   H2O + Two linked disacharide pentapeptide and tetrapeptide murein units (uncrosslinked, middle of chain) → D-Alanine + Two linked disacharide tetrapeptide murein units (uncrosslinked, middle of chain)  (extracellular space)
   Genes: WP_019230992.1

99. Murein D,D-carboxypeptidase (murein5p3p) (periplasm), EC 3.4.16.4
   H2O + Two linked disacharide pentapeptide and tripeptide murein units (uncrosslinked, middle of chain) → D-Alanine + Two linked disacharide tetrapeptide and tripeptide murein units (uncrosslinked, middle of chain)  (extracellular space)
   Genes: WP_019230992.1

100. O-antigen Acetyl-Transferase
   Acetyl-CoA + Undecaprenyl diphosphate galactose-rhamnose-mannose-abequose → CoA + Undecaprenyl diphosphate galactose-rhamnose-mannose-abequose-acetyl  (cytosol)

101. UDP-N-acetylglucosamine diphosphorylase, EC 2.7.7.23
   N-Acetyl-D-glucosamine 1-phosphate + H+ + UTP → Diphosphate + UDP-N-acetyl-D-glucosamine  (cytosol)

102. UDP-N-acetylglucosamine 1-carboxyvinyltransferase, EC 2.5.1.7
   Phosphoenolpyruvate + UDP-N-acetyl-D-glucosamine → Phosphate + UDP-N-acetyl-3-O-(1-carboxyvinyl)-D-glucosamine  (cytosol)
   Genes: WP_019231042.1

103. UDP-N-acetylenolpyruvoylglucosamine reductase, EC 1.3.1.98
   H+ + NADPH + UDP-N-acetyl-3-O-(1-carboxyvinyl)-D-glucosamine → NADP+ + UDP-N-acetylmuramate  (cytosol)
   Genes: WP_019231604.1

104. UDP-N-acetylmuramoyl-L-alanine synthetase, EC 6.3.2.8
   L-Alanine + ATP + UDP-N-acetylmuramate → ADP + H+ + Phosphate + UDP-N-acetylmuramoyl-L-alanine  (cytosol)
   Genes: WP_026071785.1

105. UDP-N-acetylmuramoyl-L-alanyl-D-glutamate synthetase, EC 6.3.2.9
   ATP + D-Glutamate + UDP-N-acetylmuramoyl-L-alanine → ADP + H+ + Phosphate + UDP-N-acetylmuramoyl-L-alanyl-D-glutamate  (cytosol)
   Genes: WP_019231482.1

106. UDP-N-acetylmuramoyl-L-alanyl-D-glutamyl-meso-2,6-diaminopimelate synthetase, EC 6.3.2.13
   Meso-2,6-Diaminoheptanedioate + ATP + UDP-N-acetylmuramoyl-L-alanyl-D-glutamate → ADP + H+ + Phosphate + UDP-N-acetylmuramoyl-L-alanyl-D-gamma-glutamyl-meso-2,6-diaminopimelate  (cytosol)
   Genes: WP_019231139.1

107. Undecaprenyl-diphosphatase
   H2O + Undecaprenyl diphosphate → H+ + Phosphate + Undecaprenyl phosphate  (cytosol)

Subsystem: Cell Envelope Biosynthesis